Transport in Zymobacter palmae DSM 10491
Subsystem of EMBL GEMs Zymobacter palmae DSM 10491, a genome-scale metabolic model of Zymobacter palmae DSM 10491. It holds 56 reactions and 57 genes.
The model file names no subsystems; reactions are grouped by the subsystem or pathway that their identifiers have in BiGG, VMH, KEGG or MetaCyc, so a group may be only a fragment of its pathway.

reaction | equation | compartment | EC | gene rule | PMID
2 Phosphoglycolate transport inout via proton symport | H+ [extracellular space] + 2-Phosphoglycolate [extracellular space] <=> 2-Phosphoglycolate [cytosol] + H+ [cytosol] | several | - | - | -
5 Methylthio D ribose transport inout via proton symport | 5-Methylthio-D-ribose [extracellular space] + H+ [extracellular space] <=> 5-Methylthio-D-ribose [cytosol] + H+ [cytosol] | several | - | - | -
L-arabinose transport via proton symport | L-Arabinose [extracellular space] + H+ [extracellular space] <=> L-Arabinose [cytosol] + H+ [cytosol] | several | - | WP_084261806.1 | -
L asparagine reversible transport via proton symport | L-Asparagine [extracellular space] + H+ [extracellular space] <=> L-Asparagine [cytosol] + H+ [cytosol] | several | - | - | -
L aspartate reversible transport via proton symport | L-Aspartate [extracellular space] + H+ [extracellular space] <=> L-Aspartate [cytosol] + H+ [cytosol] | several | - | WP_084261692.1 | -
Beta Alanine transport in via proton symport | Beta-Alanine [extracellular space] + H+ [extracellular space] => Beta-Alanine [cytosol] + H+ [cytosol] | several | - | WP_051523707.1 | -
R R  butanediol transport | R R 2 3 Butanediol [cytosol] <=> R R 2 3 Butanediol [extracellular space] | several | - | - | -
Citrate transport in via Ni complex | Citrate [extracellular space] + H+ [extracellular space] + Nickel [extracellular space] => Citrate [cytosol] + H+ [cytosol] + Nickel [cytosol] | several | - | - | -
Cobalt (Co+2) transport via diffusion (extracellular to cytoplasm) | Co2+ [cytosol] <=> Co2+ [extracellular space] | several | - | - | -
Copper export via ATPase | ATP [cytosol] + Cu2+ [cytosol] + H2O [cytosol] => ADP [cytosol] + H+ [cytosol] + Phosphate [cytosol] + Cu2+ [extracellular space] | several | 3.6.3.4 | WP_051523830.1 or WP_084261714.1 | -
Cytidine transport in via proton symport | Cytidine [extracellular space] + H+ [extracellular space] => Cytidine [cytosol] + H+ [cytosol] | several | - | WP_027706012.1 | -
D-alanine transport via proton symport | D-Alanine [extracellular space] + H+ [extracellular space] <=> D-Alanine [cytosol] + H+ [cytosol] | several | - | WP_027705617.1 or WP_027705934.1 | -
Dodecanoate transport via proton symport | Dodecanoate (n-C12:0) [periplasm] + H+ [periplasm] => Dodecanoate (n-C12:0) [cytosol] + H+ [cytosol] | several | - | WP_027704818.1 | -
Dihydroxyacetone transport via facilitated diffusion | Dihydroxyacetone [extracellular space] <=> Dihydroxyacetone [cytosol] | several | - | - | -
D-serine transport via proton symport | H+ [extracellular space] + D-Serine [extracellular space] <=> H+ [cytosol] + D-Serine [cytosol] | several | - | WP_027705617.1 | -
Ethanolamine transport inout via proton symport | Ethanolamine [extracellular space] + H+ [extracellular space] => Ethanolamine [cytosol] + H+ [cytosol] | several | - | WP_027705511.1 | -
Iron (II) transport via ABC system | ATP [cytosol] + H2O [cytosol] + Fe2+ [extracellular space] => ADP [cytosol] + Fe2+ [cytosol] + H+ [cytosol] + Phosphate [cytosol] | several | - | WP_027704610.1 or WP_027704918.1 | -
D-fructose transport in via proton symport (periplasm) | D-Fructose [periplasm] + H+ [periplasm] => D-Fructose [cytosol] + H+ [cytosol] | several | - | - | -
D-galactonate transport via proton symport, reversible | D-Galactonate [extracellular space] + H+ [extracellular space] <=> D-Galactonate [cytosol] + H+ [cytosol] | several | - | WP_051523648.1 | -
D galactose transport in via proton symport | D-Galactose [extracellular space] + H+ [extracellular space] => D-Galactose [cytosol] + H+ [cytosol] | several | - | WP_084261689.1 or WP_084261806.1 | -
D-gluconate transport via proton symport, reversible | D-Gluconate [extracellular space] + H+ [extracellular space] <=> D-Gluconate [cytosol] + H+ [cytosol] | several | - | - | -
L-glutamate transport via ABC system | ATP [cytosol] + H2O [cytosol] + L-Glutamate [extracellular space] => ADP [cytosol] + L-Glutamate [cytosol] + H+ [cytosol] + Phosphate [cytosol] | several | 3.6.3.21 | WP_027705829.1 and WP_027705831.1 | -
L glutamate transport via proton symport  reversible | L-Glutamate [extracellular space] + H+ [extracellular space] <=> L-Glutamate [cytosol] + H+ [cytosol] | several | - | WP_084261692.1 | -
Na+/glutamate symport | L-Glutamate [extracellular space] + Sodium [extracellular space] => L-Glutamate [cytosol] + Sodium [cytosol] | several | - | WP_038278745.1 | -
Glycine transport via ABC system | ATP [cytosol] + H2O [cytosol] + Glycine [periplasm] => ADP [cytosol] + Glycine [cytosol] + H+ [cytosol] + Phosphate [cytosol] | several | - | WP_027705189.1 and WP_027705190.1 and WP_038278304.1 and WP_051523817.1 | -
Glycine betaine transport via proton symport, reversible | Glycine betaine [extracellular space] + H+ [extracellular space] <=> Glycine betaine [cytosol] + H+ [cytosol] | several | - | - | -
Hexadecanoate transport via proton symport | H+ [periplasm] + Hexadecanoate (n-C16:0) [periplasm] => H+ [cytosol] + Hexadecanoate (n-C16:0) [cytosol] | several | - | WP_038278227.1 | -
L histidine reversible transport via proton symport | H+ [extracellular space] + L-Histidine [extracellular space] <=> H+ [cytosol] + L-Histidine [cytosol] | several | - | WP_051523891.1 | -
Ydroxyphenylacetate transport in via proton symporter | H+ [extracellular space] + 4-Hydroxyphenylacetate [extracellular space] <=> H+ [cytosol] + 4-Hydroxyphenylacetate [cytosol] | several | - | WP_027705542.1 | -
L isoleucine reversible transport via proton symport | H+ [extracellular space] + L-Isoleucine [extracellular space] <=> H+ [cytosol] + L-Isoleucine [cytosol] | several | - | WP_027706046.1 | -
L leucine reversible transport via proton symport | H+ [extracellular space] + L-Leucine [extracellular space] <=> H+ [cytosol] + L-Leucine [cytosol] | several | - | WP_027706046.1 | -
L-leucine transport in via sodium symport | L-Leucine [periplasm] + Sodium [periplasm] <=> L-Leucine [cytosol] + Sodium [cytosol] | several | - | WP_027706046.1 | -
L lysine transport out via proton antiport reversible | L-Lysine [cytosol] + H+ [extracellular space] => H+ [cytosol] + L-Lysine [extracellular space] | several | - | WP_027704586.1 | -
L-methionine transport via ABC system | ATP [cytosol] + H2O [cytosol] + L-Methionine [extracellular space] => ADP [cytosol] + H+ [cytosol] + L-Methionine [cytosol] + Phosphate [cytosol] | several | - | (WP_027705078.1 and WP_027705079.1 and WP_051523779.1) or (WP_027706243.1 and WP_027706246.1 and WP_051524222.1) | -
Magnesium transport in/out via permease (no H+) | Magnesium [extracellular space] => Magnesium [cytosol] | several | - | WP_027704725.1 or WP_051524066.1 | -
Manganese transport via ABC system | ATP [cytosol] + H2O [cytosol] + Mn2+ [extracellular space] => ADP [cytosol] + H+ [cytosol] + Mn2+ [cytosol] + Phosphate [cytosol] | several | 3.6.3.35 | WP_027706274.1 and WP_051524234.1 and WP_084261959.1 | -
Manganese transport in via proton symport | H+ [extracellular space] + Mn2+ [extracellular space] => H+ [cytosol] + Mn2+ [cytosol] | several | - | WP_051524018.1 | -
Sodium proton antiporter (H:NA is 2) | Sodium [cytosol] + 2 H+ [extracellular space] => 2 H+ [cytosol] + Sodium [extracellular space] | several | - | WP_084261940.1 | -
Nitrate transport in via proton symport | Nitrate [cytosol] + H+ [extracellular space] => H+ [cytosol] + Nitrate [extracellular space] | several | - | - | -
Octadecanoate transport via proton symport | H+ [periplasm] + Octadecanoate (n-C18:0) [periplasm] => H+ [cytosol] + Octadecanoate (n-C18:0) [cytosol] | several | - | WP_027705095.1 | -
Octadecenoate transport via proton symport | H+ [periplasm] + Octadecenoate (n-C18:1) [periplasm] => H+ [cytosol] + Octadecenoate (n-C18:1) [cytosol] | several | - | WP_027705095.1 | -
Phosphate transport via ABC system | ATP [cytosol] + H2O [cytosol] + Phosphate [extracellular space] => ADP [cytosol] + H+ [cytosol] + 2 Phosphate [cytosol] | several | 3.6.3.27 | WP_027705221.1 and WP_027705223.1 and WP_027705224.1 and WP_084261805.1 | -
L serine reversible transport via proton symport | H+ [extracellular space] + L-Serine [extracellular space] <=> H+ [cytosol] + L-Serine [cytosol] | several | - | WP_051523647.1 | -
Sulfate transport in via proton symport | H+ [extracellular space] + Sulfate [extracellular space] => H+ [cytosol] + Sulfate [cytosol] | several | - | WP_027704439.1 | -
Sulfur diffusion | Sulfur [extracellular space] <=> Sulfur [cytosol] | several | - | none (spontaneous) | -
Sulfate transport via ABC system | ATP [cytosol] + H2O [cytosol] + Sulfate [extracellular space] => ADP [cytosol] + H+ [cytosol] + Phosphate [cytosol] + Sulfate [cytosol] | several | 3.6.3.25 | WP_027704414.1 and WP_027705085.1 and WP_038278145.1 and WP_084261786.1 and WP_084261787.1 | -
Tartrate/succinate antiporter | Succinate [cytosol] + L-tartrate [extracellular space] <=> L-tartrate [cytosol] + Succinate [extracellular space] | several | - | WP_027704692.1 | -
Thiamine transport via ABC system | ATP [cytosol] + H2O [cytosol] + Thiamin [extracellular space] => ADP [cytosol] + H+ [cytosol] + Phosphate [cytosol] + Thiamin [cytosol] | several | - | WP_038278776.1 and WP_051523978.1 and WP_084261857.1 | -
Thymidine transport in via proton symport | H+ [extracellular space] + Thymidine [extracellular space] => H+ [cytosol] + Thymidine [cytosol] | several | - | WP_027706012.1 | -
Thiosulfate transport via ABC system | ATP [cytosol] + H2O [cytosol] + Thiosulfate [extracellular space] => ADP [cytosol] + H+ [cytosol] + Phosphate [cytosol] + Thiosulfate [cytosol] | several | 3.6.3.25 | WP_027705085.1 and WP_038278145.1 and WP_084261786.1 and WP_084261787.1 | -
Tetradecanoate transport via proton symport | H+ [periplasm] + Tetradecanoate (n-C14:0) [periplasm] => H+ [cytosol] + Tetradecanoate (n-C14:0) [cytosol] | several | - | WP_027704818.1 | -
Uracil transport in via proton symport | H+ [extracellular space] + Uracil [extracellular space] => H+ [cytosol] + Uracil [cytosol] | several | - | WP_027705557.1 | -
Urate permease | H+ [extracellular space] + Urate [extracellular space] <=> H+ [cytosol] + Urate [cytosol] | several | - | WP_038277990.1 | -
L valine reversible transport via proton symport | H+ [extracellular space] + L-Valine [extracellular space] <=> H+ [cytosol] + L-Valine [cytosol] | several | - | WP_027706046.1 | -
Xanthine transport in via proton symport | H+ [extracellular space] + Xanthine [extracellular space] => H+ [cytosol] + Xanthine [cytosol] | several | - | WP_038277990.1 | -
Zinc transport via ABC system | ATP [cytosol] + H2O [cytosol] + Zinc [extracellular space] => ADP [cytosol] + H+ [cytosol] + Phosphate [cytosol] + Zinc [cytosol] | several | 3.6.3.5 | WP_027706274.1 and WP_051524234.1 and WP_084261959.1 | -

Genes: WP_084261806.1, WP_084261692.1, WP_051523707.1, WP_051523830.1, WP_084261714.1, WP_027706012.1, WP_027705617.1, WP_027705934.1, WP_027704818.1, WP_027705511.1, WP_027704610.1, WP_027704918.1, WP_051523648.1, WP_084261689.1, WP_027705829.1, WP_027705831.1, WP_038278745.1, WP_027705189.1, WP_027705190.1, WP_038278304.1, WP_051523817.1, WP_038278227.1, WP_051523891.1, WP_027705542.1, WP_027706046.1, WP_027704586.1, WP_027705078.1, WP_027705079.1, WP_051523779.1, WP_027706243.1, WP_027706246.1, WP_051524222.1, WP_027704725.1, WP_051524066.1, WP_027706274.1, WP_051524234.1, WP_084261959.1, WP_051524018.1, WP_084261940.1, WP_027705095.1, WP_027705221.1, WP_027705223.1, WP_027705224.1, WP_084261805.1, WP_051523647.1, WP_027704439.1, WP_027704414.1, WP_027705085.1, WP_038278145.1, WP_084261786.1, WP_084261787.1, WP_027704692.1, WP_038278776.1, WP_051523978.1, WP_084261857.1, WP_027705557.1, WP_038277990.1